# Salmonella enterica subsp. enterica serovar Enteritidis str. EC20090698

Carbohydrate-active enzymes of this genome, by CAZy family (locus or protein name [GenBank protein]).
Taxonomy ID: 1412454
Lineage: cellular organisms; Bacteria; Pseudomonadati; Pseudomonadota; Gammaproteobacteria; Enterobacterales; Enterobacteriaceae; Salmonella; Salmonella enterica; Salmonella enterica subsp. enterica; Salmonella enterica subsp. enterica serovar Enteritidis
Glycoside Hydrolases (GH) in 48 proteins; GlycosylTransferases (GT) in 43 proteins; Carbohydrate Esterases (CE) in 3 proteins; Carbohydrate-Binding Modules (CBM) in 12 proteins

GH1 (2): AU30_16780 [AHV10914.1]; AU30_20910 [AHV11617.1]
GH3 (2): AU30_12200 [AHV10136.1]; AU30_10635 [AHV09865.1]
GH4 (2): AU30_23770 [AHV12080.1]; AU30_09975 [AHV09752.1]
GH8 (1): AU30_19975 [AHV11459.1]
GH13 (4): AU30_08650 [AHV09515.1]; AU30_24500 [AHV12209.1]; AU30_20270 (MalS) [AHV11509.1]; AU30_06050 [AHV09074.1]
GH18+CBM5 (1): AU30_00095 [AHV08064.1]
GH19 (1): AU30_06700 (fragment) [AHV09185.1]
GH19+CBM73 (1): AU30_01360 [AHV08286.1]
GH23 (5): AU30_07150 (EmtA) [AHV09257.1]; AU30_25300 [AHV12330.1]; AU30_14500 [AHV10521.1]; AU30_15785 [AHV10737.1]; AU30_17155 (MltC) [AHV10976.1]
GH23+CBM50+CBM50 (1): AU30_01505 (MltD) [AHV08306.1]
GH24 (3): AU30_15025 [AHV10605.1]; AU30_19900 (fragment) [AHV11447.1]; AU30_06610 [AHV09172.1]
GH31 (3): AU30_00230 [AHV08087.1]; AU30_20740 [AHV11595.1]; AU30_22245 [AHV11832.1]
GH33 (1): AU30_10385 [AHV09825.1]
GH37 (2): AU30_07165 (TreA) [AHV09260.1]; AU30_19890 (TreF) [AHV11445.1]
GH43 (1): AU30_00875 [AHV08198.1]
GH73 (2): AU30_10790 (FlgJ) [AHV09893.1]; AU30_20260 [AHV11508.1]
GH77 (1): AU30_19415 (MalQ) [AHV11358.1]
GH102 (1): AU30_16420 (MltA) [AHV10852.1]
GH103 (1): AU30_15530 [AHV10689.1]
GH105 (1): AU30_06335 [AHV09121.1]
GH108 (2): AU30_08105 [AHV09416.1]; AU30_00085 [AHV08062.1]
GH127 (1): AU30_20350 [AHV11524.1]
GH186 (2): AU30_10970 (MdoG) [AHV09925.1]; AU30_08295 (MdoD) [AHV09450.1]
GHnc (2): AU30_21030 [AHV11636.1]; AU30_10690 [AHV09875.1]
GT1 (1): AU30_15195 [AHV10635.1]
GT2 (10): AU30_12900 [AHV10256.1]; AU30_11775 [AHV10057.1]; AU30_19985 (BcsA) [AHV11461.1]; AU30_11765 [AHV10055.1]; AU30_10965 [AHV09924.1]; AU30_11925 [AHV10086.1]; AU30_03015 [AHV08571.1]; AU30_11905 [AHV10082.1]; AU30_20520 [AHV11554.1]; AU30_13465 (short fragment) [AHV10352.1]
GT4 (6): AU30_11850 [AHV10071.1]; AU30_20555 [AHV11561.1]; AU30_11770 [AHV10056.1]; AU30_11880 [AHV10077.1]; AU30_20580 [AHV11566.1]; AU30_20595 [AHV11569.1]
GT5 (1): AU30_19520 (GlgA) [AHV11379.1]
GT8 (2): AU30_20575 [AHV11565.1]; AU30_20570 [AHV11564.1]
GT9 (3): AU30_20600 [AHV11570.1]; AU30_20540 [AHV11558.1]; AU30_20545 [AHV11559.1]
GT19 (1): AU30_01340 (LpxB) [AHV08282.1]
GT20 (1): AU30_06240 [AHV09105.1]
GT26 (1): AU30_21725 [AHV11755.1]
GT28 (1): AU30_00755 (MurG) [AHV08176.1]
GT30 (1): AU30_20605 [AHV11571.1]
GT35 (2): AU30_19420 [AHV11359.1]; AU30_19515 [AHV11378.1]
GT51 (4): AU30_01125 (MrcB) [AHV08241.1]; AU30_19300 (MrcA) [AHV11338.1]; AU30_14285 [AHV10485.1]; AU30_18345 (MtgA) [AHV11178.1]
GT56 (1): AU30_21715 [AHV11753.1]
GT73 (1): AU30_20560 [AHV11562.1]
GT83 (1): AU30_12915 (ArnT) [AHV10259.1]
GT119 (2): AU30_00750 [AHV08175.1]; AU30_03430 [AHV08645.1]
GT120 (1): AU30_21720 [AHV11754.1]
GT121 (1): AU30_20550 [AHV11560.1]
GTnc (2): AU30_11915 [AHV10084.1]; AU30_23050 [AHV11962.1]
CE8 (1): AU30_04185 [AHV08766.1]
CE9 (1): AU30_03665 (NagA) [AHV08681.1]
CE11 (1): AU30_00785 (LpxC) [AHV08182.1]
CBM34+GH13 (1): AU30_02180 [AHV08422.1]
CBM48+GH13 (4): AU30_19535 [AHV11382.1]; AU30_19530 [AHV11381.1]; AU30_08655 [AHV09516.1]; AU30_08645 [AHV09514.1]
CBM50 (4): AU30_06445 [AHV09142.1]; AU30_16030 (NlpD) [AHV10783.1]; AU30_16705 [AHV10900.1]; AU30_15315 [AHV10656.1]